Proline degradation in Salinivibrio kushneri AL184

Genome GCF_005280275.1 (Gammaproteobacteria); 2 of 2 orthologous groups present.

- AdhE, Succinate-semialdehyde dehydrogenase (COG1012; EC 1.2.1.16): FCN78_RS01310 (WP_077659178.1, 493 aa), FCN78_RS04445 (WP_077658847.1, 486 aa), FCN78_RS06130 (WP_077658592.1, 471 aa), FCN78_RS07470 (WP_077658716.1, 482 aa), FCN78_RS08890 (WP_255377298.1, 909 aa), FCN78_RS11645 (WP_077659310.1, 502 aa), FCN78_RS12225 (WP_077659671.1, 494 aa), FCN78_RS14025 (WP_077658999.1, 519 aa), FCN78_RS14390 (WP_077658961.1, 478 aa)
- PutA, Proline dehydrogenase (COG0506; EC 1.5.5.2): FCN78_RS14960 (WP_077658913.1, 1037 aa)
